AGORA2 Finegoldia magna BVS033A4: genome-scale metabolic model of Finegoldia magna BVS033A4 (version 2.01)
AGORA2 reconstructs the metabolism of human-associated microbes: drafts from KBase/ModelSEED refined with the DEMETER pipeline (Heinken et al. 2023, PMID 36658342).

The model has 871 reactions, 850 metabolites and 468 genes. Metabolites by compartment: cytosol 729, extracellular space 121.

Subsystems (reactions, genes):
- Exchange/demand reaction: 135, 110
- Transport, extracellular: 128, 69
- Glycerophospholipid metabolism: 95, 9
- Fatty acid synthesis: 81, 3
- Nucleotide interconversion: 48, 23
- Cell wall biosynthesis: 35, 18
- Glycolysis/gluconeogenesis: 23, 21
- Folate metabolism: 23, 17
- Pyrimidine synthesis: 20, 13
- Peptide metabolism: 18, 5
- Glycine, serine, alanine, and threonine metabolism: 17, 15
- Thiamine metabolism: 12, 18
- Pyruvate metabolism: 11, 14
- Purine synthesis: 11, 8
- Ubiquinone and other terpenoid-quinone biosynthesis: 11, 1
- Terpenoid backbone biosynthesis: 11, 5
- Pentose phosphate pathway: 11, 9
- Phenylalanine metabolism: 10, 11
- NAD metabolism: 10, 9
- Arginine and proline metabolism: 9, 8
- Citric acid cycle: 9, 1
- CoA synthesis: 9, 7
- Purine catabolism: 8, 7
- Methionine and cysteine metabolism: 8, 10
- Vitamin B12 metabolism: 7, 1
- Valine, leucine, and isoleucine metabolism: 7, 3
- Alanine and aspartate metabolism: 7, 8
- Aminosugar metabolism: 7, 4
- Butanoate metabolism: 6, 1
- Vitamin B6 metabolism: 6, 6
- Starch and sucrose metabolism: 6, 4
- Pyrimidine catabolism: 6, 7
- Glyoxylate and dicarboxylate metabolism: 5, 6
- Nucleotide salvage pathway: 4, 4
- Glutathione metabolism: 4, 7
- Reactions with no subsystem: 4, 1
- Drug metabolism: 4, 2
- Cholesterol metabolism: 4, 3
- Glutamate metabolism: 4, 4
- Beta-alanine metabolism: 3, 1
- Vitamin B2 metabolism: 3, 2
- Propanoate metabolism: 3, 3
- Tyrosine metabolism: 2, 4
- Pentose and glucuronate interconversions: 2, 2
- Fructose and mannose metabolism: 2, 2
- Urea cycle: 2, 1
- Histidine metabolism: 2, 2
- Tryptophan metabolism: 1, 0
- Biotin metabolism: 1, 1
- Heme synthesis: 1, 1
- Galactose metabolism: 1, 1
- tRNA Charging: 1, 1
- Tetrahydrobiopterin metabolism: 1, 1
- Biosynthesis of siderophore group nonribosomal peptides: 1, 1
- Inositol phosphate metabolism: 1, 1
- Squalene and cholesterol synthesis: 1, 1
- Lysine metabolism: 1, 1
- Oxidative phosphorylation: 1, 1
- Lipoate metabolism: 1, 1
- Selenoamino acid metabolism: 1, 2
- Lipopolysaccharide biosynthesis: 1, 1
- ROS detoxification: 1, 2
- Others: 1, 1
- Sulfur metabolism: 1, 1
- Unassigned: 1, 1